AGORA2 Rothia mucilaginosa M508: Purine catabolism
Organism: Rothia mucilaginosa M508
3 reactions and 5 genes.

1. 5aizc decarboxylase (5AIZCDC), EC 4.1.1.21
   5-amino-1-(5-phospho-D-ribosyl)imidazole-4-carboxylate + H+ => 5-amino-1-(5-phospho-D-ribosyl)imidazole + CO2  (cytosol)
   Genes: (HMPREF0737_RS07045 and HMPREF0737_RS07040) or HMPREF0737_RS07045 or HMPREF0737_RS07040

2. 5-Hydroxyisourate amidohydrolase (5HISAH)
   5-Hydroxyisourate + H2O <=> 5-Hydroxy-2-oxo-4-ureido-2,5-dihydro-1H-imidazole-5-carboxylate + H+  (cytosol)
   Genes: HMPREF0737_RS04645 or WP_005505940.1

3. Xanthine phosphoribosyltransferase, reversible (XPPTr), EC 2.4.2.22, 2.4.2.8
   Diphosphate + Xanthosine 5-phosphate <=> 5-Phospho-alpha-D-ribose 1-diphosphate + Xanthine  (cytosol)
   Genes: HMPREF0737_RS00805